Non-phosphorylated Entner-Doudoroff pathway in Naasia aerilata NBRC 108725

Genome GCF_030296595.1 (Actinomycetota); 9 of 11 orthologous groups present.

- Gdh, Glucose 1-dehydrogenase (COG1063; EC 1.1.1.47): QUE51_RS03725 (WP_286278269.1, 350 aa), QUE51_RS05900 (WP_286278673.1, 350 aa), QUE51_RS07090 (WP_286278846.1, 383 aa), QUE51_RS16520 (WP_286277431.1, 356 aa)
  (1) D-glucose + NADP(+) = D-glucono-1,5-lactone + NADPH + H(+). (2) D-glucose + NAD(+) = D-glucono-1,5-lactone + NADH + H(+)
- Gld, Glucose 1-dehydrogenase (COG2303; EC 1.1.5.9): QUE51_RS00125 (WP_286277582.1, 408 aa), QUE51_RS00135 (WP_286277584.1, 60 aa), QUE51_RS00140 (WP_286277620.1, 508 aa), QUE51_RS01695 (WP_286277909.1, 535 aa), QUE51_RS01775 (WP_286277925.1, 506 aa), QUE51_RS14915 (WP_286277151.1, 512 aa), QUE51_RS17470 (WP_286277585.1, 490 aa)
  a quinone + D-glucose = D-glucono-1,5-lactone + a quinol
- Gnl, Gluconolactonase (COG3386; EC 3.1.1.17): QUE51_RS02270 (WP_286278008.1, 307 aa), QUE51_RS05540 (WP_286278611.1, 331 aa), QUE51_RS06800 (WP_286278804.1, 226 aa), QUE51_RS14460 (WP_286277049.1, 339 aa), QUE51_RS16225 (WP_286277389.1, 282 aa)
  D-glucono-1,5-lactone + H2O = D-gluconate + H(+)
- GntK, Gluconate kinase (COG3265; EC 2.7.1.12): QUE51_RS02980 (WP_286278124.1, 171 aa)
  D-gluconate + ATP = 6-phospho-D-gluconate + ADP + H(+)
- GntF, Gluconate kinase (COG1070; EC 2.7.1.12): QUE51_RS07725 (WP_286278941.1, 286 aa), QUE51_RS07730 (WP_286278942.1, 213 aa), QUE51_RS07860 (WP_286278964.1, 473 aa)
  D-gluconate + ATP = 6-phospho-D-gluconate + ADP + H(+)
- CutA, Glyceraldehyde dehydrogenase large chain (COG1529; EC 1.2.99.8): QUE51_RS07660 (WP_286278931.1, 919 aa)
  D-glyceraldehyde + A + H2O = (R)-glycerate + AH2 + H(+)
- CutB, Glyceraldehyde dehydrogenase medium chain (COG1319; EC 1.2.99.8): QUE51_RS07665 (WP_286278932.1, 266 aa)
  D-glyceraldehyde + A + H2O = (R)-glycerate + AH2 + H(+)
- CutC, Glyceraldehyde dehydrogenase small chain (COG2080; EC 1.2.99.8): QUE51_RS07660 (WP_286278931.1, 919 aa)
  D-glyceraldehyde + A + H2O = (R)-glycerate + AH2 + H(+)
- GarK, Glycerate 2-kinase (COG1929; EC 2.7.1.165): QUE51_RS07855 (WP_286278963.1, 371 aa)
  (R)-glycerate + ATP = (2R)-2-phosphoglycerate + ADP + H(+)
Not found in this genome: Gad (COG4948), GckA (COG2379)
